L-valine biosynthesis in Nitrobacter winogradskyi Nb-255

Class: Amino-acid biosynthesis. Proteins placed by automatic annotation (unreviewed entries).

Sub-pathway: L-valine from pyruvate
Step 1 of 4: acetolactate synthase (EC 2.2.1.6). Genes: Nwi_2343 (Q3SQ44), Nwi_2342 (Q3SQ45)
  2 pyruvate + H(+) = (2S)-2-acetolactate + CO2 [RHEA:25249]
Step 4 of 4: branched-chain-amino-acid transaminase (EC 2.6.1.42). Genes: Nwi_2520 (Q3SPL8)
  L-leucine + 2-oxoglutarate = 4-methyl-2-oxopentanoate + L-glutamate [RHEA:18321]
  L-valine + 2-oxoglutarate = 3-methyl-2-oxobutanoate + L-glutamate [RHEA:24813]
  L-isoleucine + 2-oxoglutarate = (S)-3-methyl-2-oxopentanoate + L-glutamate [RHEA:24801]
